Organism: Slackia exigua ATCC 700122. Proteins placed by automatic annotation (unreviewed entries).

Member: UDP-glucose 4-epimerase (EC 5.1.3.2). Genes: galE (HMPREF0762_01247, D0WHK6)
  UDP-alpha-D-glucose = UDP-alpha-D-galactose [RHEA:22168]

Pathway: galactose metabolism (carbohydrate metabolism) in Slackia exigua ATCC 700122.
